One subsystem of EMBL GEMs Fervidobacterium gondwanense DSM 13020, a genome-scale metabolic model of Fervidobacterium gondwanense DSM 13020: 3 reactions and 2 genes.
The model file names no subsystems; reactions are grouped by the subsystem or pathway that their identifiers have in BiGG, VMH, KEGG or MetaCyc, so a group may be only a fragment of its pathway.

1. Methylglyoxal synthase, EC 4.2.3.3
   Dihydroxyacetone phosphate → Methylglyoxal + Phosphate  (cytosol)
   Genes: QO060_RS09890 (can also be spontaneous)

2. Aldose reductase (methylglyoxal), EC 1.1.1.-
   H+ + Methylglyoxal + NADPH → Acetol + NADP+  (cytosol)
   Genes: QO060_RS04095

3. L-Lactaldehyde:NADP+ 1-oxidoreductase, EC 1.2.1.49
   H+ + Methylglyoxal + NADPH → L-Lactaldehyde + NADP+  (cytosol)

Subsystem: Methylglyoxal Metabolism